# Glycosaminoglycan biosynthesis - chondroitin sulfate / dermatan sulfate - Sinocyclocheilus rhinocerous
KEGG pathway srx00532
Organism: Sinocyclocheilus rhinocerous (Eukaryotes > Animals > Fishes > Cypriniformes)
The steps and any description are KEGG's general ones. This genome's genes are matched to them by orthology.
Class: Metabolism > Glycan biosynthesis and metabolism

[Glycosaminoglycan biosynthesis, linkage tetrasaccharide (module M00057, complete in this genome)]
(1) [Protein]-L-serine => (Xyl)1 (Ser)1. UDP-D-xylose + [Protein]-L-serine <=> UDP + G00154 (R05925, EC 2.4.2.26). Catalysed by protein xylosyltransferase: 107729195, 107733871, xylt2 (107743013), 107748866.
(2) (Xyl)1 (Ser)1 => (Gal)1 (Xyl)1 (Ser)1. UDP-D-galactose + G00154 <=> UDP + G00155 (R05926, EC 2.4.1.133). Catalysed by xylosylprotein 4-beta-galactosyltransferase: 107717396, 107741053.
(3) (Gal)1 (Xyl)1 (Ser)1 => (Gal)2 (Xyl)1 (Ser)1. UDP-D-galactose + G00155 <=> UDP + G00156 (R05927, EC 2.4.1.134). Catalysed by galactosylxylosylprotein 3-beta-galactosyltransferase: b3galt6 (107714504), 107751019.
(4) (Gal)2 (Xyl)1 (Ser)1 => (Gal)2 (GlcA)1 (Xyl)1 (Ser)1. UDP-D-glucuronate + G00156 <=> UDP + G00157 (R05928, EC 2.4.1.135). Catalysed by galactosylgalactosylxylosylprotein 3-beta-glucuronosyltransferase 3: 107749807, b3gat3 (107750592).

[Glycosaminoglycan biosynthesis, chondroitin sulfate backbone (module M00058, complete in this genome)]
(1) (Gal)2 (GlcA)1 (Xyl)1 (Ser)1 => (Gal)2 (GalNAc)1 (GlcA)1 (Xyl)1 (Ser)1. UDP-N-acetyl-D-galactosamine + G00157 <=> UDP + G00158 (R05929, EC 2.4.1.174). Catalysed by chondroitin sulfate N-acetylgalactosaminyltransferase 1/2: csgalnact1b (107712620), 107713273, csgalnact2 (107726950), 107743585, csgalnact1a (107744099).
(2) (Gal)2 (GalNAc)1 (GlcA)1 (Xyl)1 (Ser)1 => (Gal)2 (GalNAc)1 (GlcA)2 (Xyl)1 (Ser)1. UDP-D-glucuronate + G00158 <=> UDP + G00159 (R05931, EC 2.4.1.226). Catalysed by chondroitin polymerizing factor: 107705610, 107743933, chpfb (107748547), chpfa (107749870); chondroitin polymerizing factor 2: chpf2 (107724403), 107742122; chondroitin sulfate synthase: 107715834, chsy3 (107717383), 107742304, 107755644.
(3) (Gal)2 (GalNAc)1 (GlcA)2 (Xyl)1 (Ser)1 => (Gal)2 (GalNAc)2 (GlcA)2 (Xyl)1 (Ser)1. UDP-N-acetyl-D-galactosamine + G00159 <=> UDP + G00160 (R05932, EC 2.4.1.175). Catalysed by chondroitin polymerizing factor: 107705610, 107743933, chpfb, chpfa; chondroitin sulfate synthase: 107715834, chsy3, 107742304, 107755644.

[Further reactions]
* Chondroitin <=> Dermatan (R04104, EC 5.1.3.19). Catalysed by chondroitin-glucuronate 5-epimerase: 107714854, 107728919, 107749957, 107749961, dse (107750401), 107754999, 107757188.

[Other genes on the map]
* 107707028: carbohydrate sulfotransferase 11-like isoform X1 [K01017; EC 2.8.2.5]
* 107715024: carbohydrate sulfotransferase 11-like [K01017; EC 2.8.2.5]
* chst11 (107726007): carbohydrate sulfotransferase 11 isoform X1 [K01017; EC 2.8.2.5]
* chst11 (107743617): carbohydrate sulfotransferase 11-like isoform X1 [K01017; EC 2.8.2.5]
* 107708342: carbohydrate sulfotransferase 3-like [K01020; EC 2.8.2.17]
* 107716304: carbohydrate sulfotransferase 3-like [K01020; EC 2.8.2.17]
* 107746740: carbohydrate sulfotransferase 3-like isoform X1 [K01020; EC 2.8.2.17]
* 107756950: carbohydrate sulfotransferase 3-like [K01020; EC 2.8.2.17]
* 107710410: uronyl 2-sulfotransferase-like [K03193; EC 2.8.2.-]
* 107726493: uronyl 2-sulfotransferase-like [K03193; EC 2.8.2.-]
* 107732646: uronyl 2-sulfotransferase-like [K03193; EC 2.8.2.-]
* 107734075: uronyl 2-sulfotransferase-like [K03193; EC 2.8.2.-]
* chst12 (107753459): carbohydrate sulfotransferase 12 isoform X1 [K04742; EC 2.8.2.5]
* 107758335: carbohydrate sulfotransferase 12-like [K04742; EC 2.8.2.5]
* 107758859: carbohydrate sulfotransferase 12-like [K04742; EC 2.8.2.5]
* chst7 (107711096): carbohydrate sulfotransferase 7-like [K04743; EC 2.8.2.17]
* 107753406: carbohydrate sulfotransferase 7-like [K04743; EC 2.8.2.17]
* chst14 (107721361): carbohydrate sulfotransferase 14 [K08105; EC 2.8.2.35]
* 107737336: carbohydrate sulfotransferase 14-like [K08105; EC 2.8.2.35]
* chst15b (107715409): carbohydrate sulfotransferase 15-like [K08106; EC 2.8.2.33]
* 107717116: carbohydrate sulfotransferase 15-like [K08106; EC 2.8.2.33]
* 107733550: carbohydrate sulfotransferase 15-like [K08106; EC 2.8.2.33]

[Modules complete in this genome]
* Glycosaminoglycan biosynthesis, linkage tetrasaccharide (M00057)
* Glycosaminoglycan biosynthesis, chondroitin sulfate backbone (M00058)
